L-homocysteine biosynthesis in Rufibacter tibetensis

Class: Amino-acid biosynthesis. Proteins placed by automatic annotation (unreviewed entries).

Sub-pathway: L-homocysteine from S-adenosyl-L-homocysteine
Step 1 of 1: adenosylhomocysteinase (EC 3.13.2.1). Genes: ahcY (DC20_11465, A0A0N7HWK1)
  S-adenosyl-L-homocysteine + H2O = L-homocysteine + adenosine [RHEA:21708]
